Organism: Triticum urartu
Source: PlantRegMap
Method: promoter scan with the factor's binding motif, no further support

Genes with the motif in their promoter (294):
EPlTURG00000000224, TRIUR3_30782, TRIUR3_02399, TRIUR3_18883, TRIUR3_18868, TRIUR3_21264, EPlTURG00000000390, TRIUR3_00598, TRIUR3_13277, TRIUR3_01651, TRIUR3_01258, TRIUR3_14271, TRIUR3_05551, TRIUR3_13202, TRIUR3_08338, TRIUR3_23922, TRIUR3_10823, TRIUR3_01212, TRIUR3_07562, TRIUR3_20781, TRIUR3_35473, TRIUR3_26772, TRIUR3_11116, TRIUR3_08224, TRIUR3_32673,
EPlTURG00000000171, TRIUR3_08957, TRIUR3_10800, TRIUR3_14862, TRIUR3_01610, TRIUR3_08829, TRIUR3_12349, TRIUR3_18189, TRIUR3_27015, TRIUR3_00282, TRIUR3_20557, TRIUR3_22750, TRIUR3_26596, TRIUR3_29375, EPlTURG00000001460, TRIUR3_18310, TRIUR3_14707, TRIUR3_01637, TRIUR3_14127, TRIUR3_27416, TRIUR3_04069, TRIUR3_35014, TRIUR3_34924, TRIUR3_22822, TRIUR3_02420,
TRIUR3_31566, TRIUR3_06111, TRIUR3_09954, TRIUR3_10935, TRIUR3_20639, TRIUR3_21852, TRIUR3_02854, TRIUR3_26894, TRIUR3_03730, EPlTURG00000000508, TRIUR3_02249, TRIUR3_14705, TRIUR3_18857, TRIUR3_20284, TRIUR3_33067, TRIUR3_06691, TRIUR3_04251, TRIUR3_32116, TRIUR3_09622, EPlTURG00000001852, TRIUR3_34031, TRIUR3_22973, TRIUR3_24571, TRIUR3_21877, TRIUR3_22103,
TRIUR3_24100, TRIUR3_14386, TRIUR3_19381, TRIUR3_09977, TRIUR3_18480, TRIUR3_18388, TRIUR3_31645, TRIUR3_29325, TRIUR3_16896, TRIUR3_32221, TRIUR3_33390, TRIUR3_13598, TRIUR3_04296, TRIUR3_02906, TRIUR3_33094, EPlTURG00000010042, EPlTURG00000001056, EPlTURG00000000846, TRIUR3_13221, TRIUR3_28102, TRIUR3_33930, TRIUR3_20529, TRIUR3_19553, TRIUR3_29385, TRIUR3_23717,
TRIUR3_32613, TRIUR3_03685, TRIUR3_13116, TRIUR3_33743, TRIUR3_12371, TRIUR3_11980, TRIUR3_18470, TRIUR3_02531, TRIUR3_34433, TRIUR3_21209, TRIUR3_08258, TRIUR3_21606, TRIUR3_13619, TRIUR3_20051, TRIUR3_14027, TRIUR3_06267, TRIUR3_07398, TRIUR3_08201, TRIUR3_29457, EPlTURG00000002553, TRIUR3_15695, TRIUR3_19161, TRIUR3_27922, TRIUR3_04046, TRIUR3_33132,
TRIUR3_20984, TRIUR3_02561, TRIUR3_05828, TRIUR3_11588, TRIUR3_14359, TRIUR3_03868, TRIUR3_19240, TRIUR3_10096, TRIUR3_24987, TRIUR3_23696, TRIUR3_23679, TRIUR3_19189, TRIUR3_33160, TRIUR3_14124, TRIUR3_07428, TRIUR3_33995, TRIUR3_19389, TRIUR3_34993, TRIUR3_16604, TRIUR3_24073, EPlTURG00000000345, TRIUR3_32939, TRIUR3_01608, TRIUR3_30191, EPlTURG00000001443,
TRIUR3_02774, TRIUR3_13226, TRIUR3_20587, TRIUR3_18964, TRIUR3_18639, TRIUR3_12007, TRIUR3_12938, TRIUR3_12350, TRIUR3_01588, TRIUR3_05840, TRIUR3_02511, TRIUR3_33435, TRIUR3_06549, TRIUR3_13771, EPlTURG00000000414, TRIUR3_31105, EPlTURG00000000167, EPlTURG00000001066, TRIUR3_04992, TRIUR3_22552, TRIUR3_18932, TRIUR3_31736, TRIUR3_08254, TRIUR3_00418, EPlTURG00000001018,
EPlTURG00000002055, TRIUR3_33959, TRIUR3_29755, TRIUR3_04633, TRIUR3_05243, TRIUR3_11859, TRIUR3_25784, TRIUR3_20784, TRIUR3_25119, TRIUR3_05801, TRIUR3_29609, TRIUR3_05608, TRIUR3_09587, TRIUR3_20189, TRIUR3_19460, TRIUR3_25117, TRIUR3_24529, TRIUR3_18461, TRIUR3_15505, EPlTURG00000000919, TRIUR3_00716, TRIUR3_21641, TRIUR3_23010, EPlTURG00000001361, TRIUR3_18479,
TRIUR3_30523, TRIUR3_17280, TRIUR3_26472, TRIUR3_10436, TRIUR3_29190, TRIUR3_35253, TRIUR3_08095, TRIUR3_00941, TRIUR3_27828, TRIUR3_27872, TRIUR3_22943, EPlTURG00000002370, TRIUR3_28385, TRIUR3_07956, TRIUR3_35200, TRIUR3_17757, TRIUR3_08187, TRIUR3_34699, TRIUR3_28295, EPlTURG00000001588, TRIUR3_11402, TRIUR3_13314, TRIUR3_02861, TRIUR3_25120, TRIUR3_11912,
TRIUR3_06649, TRIUR3_21004, TRIUR3_27174, TRIUR3_08045, TRIUR3_29939, TRIUR3_22731, TRIUR3_11585, TRIUR3_32052, TRIUR3_04511, EPlTURG00000000772, TRIUR3_08863, TRIUR3_21607, TRIUR3_34790, TRIUR3_05501, TRIUR3_27173, TRIUR3_04120, TRIUR3_21873, TRIUR3_26423, TRIUR3_23552, TRIUR3_30324, TRIUR3_27957, TRIUR3_16186, TRIUR3_22823, TRIUR3_11456, TRIUR3_27672,
TRIUR3_24887, TRIUR3_29971, TRIUR3_22164, TRIUR3_12509, TRIUR3_05676, TRIUR3_24829, TRIUR3_16764, TRIUR3_19643, TRIUR3_23290, TRIUR3_17328, TRIUR3_23497, TRIUR3_09592, TRIUR3_10108, TRIUR3_32185, TRIUR3_24662, TRIUR3_06196, TRIUR3_00622, TRIUR3_21443, TRIUR3_14449, TRIUR3_33163, TRIUR3_11278, TRIUR3_21972, TRIUR3_13601, TRIUR3_06572, TRIUR3_33872,
TRIUR3_34767, TRIUR3_16535, TRIUR3_08222, TRIUR3_19556, TRIUR3_18088, TRIUR3_28511, TRIUR3_11158, TRIUR3_29969, EPlTURG00000000585, TRIUR3_29666, TRIUR3_02008, TRIUR3_29133, TRIUR3_11064, TRIUR3_01950, TRIUR3_08011, TRIUR3_33799, TRIUR3_04059, TRIUR3_30892, TRIUR3_15268

Regulon: TRIUR3_35152 targets
